# Lipid metabolism > lipid degradation > fatty acid degradation > glyoxylate cycle > peroxisomal NAD-dependent malate dehydrogenase

Organism: Citrus clementina
Source: MapMan bin assignment (PLAZA 5.0)

Genes assigned to this bin (2):
- LOC18034657 (malate dehydrogenase, glyoxysomal)
- LOC18037781 (malate dehydrogenase, glyoxysomal)

Identifier: 5.7.3.6.5
Parent bin: Lipid metabolism > lipid degradation > fatty acid degradation > glyoxylate cycle
